Organism: Sphingopyxis indica. Proteins placed by automatic annotation (unreviewed entries).

Sub-pathway: CDP-diacylglycerol from sn-glycerol 3-phosphate
Step 3 of 3: phosphatidate cytidylyltransferase (EC 2.7.7.41). Genes: SAMN06295955_10150 (A0A239D2Z0)
  a 1,2-diacyl-sn-glycero-3-phosphate + CTP + H(+) = a CDP-1,2-diacyl-sn-glycerol + diphosphate [RHEA:16229]

Pathway: CDP-diacylglycerol biosynthesis (phospholipid metabolism) in Sphingopyxis indica.
